Exchange and demand reactions in Gardnerella massiliensis
Subsystem of 2759694.3 (emmamglass/bacterialvaginosis_interactions), a genome-scale metabolic model of Gardnerella massiliensis. It holds 70 reactions.

Boundary reactions, extracellular, both ways: Oxaloacetate; 3MOP; L-ala-L-gln; Selenite; TPP; Mg; L-Prolinylglycine; L-ala-L-leu; Tetradecenoyl-CoA; Catechol; Farnesylfarnesylgeraniol; Tetrathionate; Sphinganine 1-phosphate; K+; FADH2; Ala-Ala; Selenocysteine; UDP-N-acetylglucosamine; Cl-; Mn2+; Quinolinate; dAMP; Co3+; L-met-L-ala; Citrate; tetracosanoate; L-ala-L-his; Sulfate; Dethiobiotin; Supraene; Malonyl-CoA; fe3; L-alanine-D-glutamate-meso-2,6-diaminoheptanedioate-D-alanine; 5-Methyltetrahydrofolate; Cellotetraose; Na+; 3-Methyl-2-oxobutanoate; Farnesyldiphosphate; Ca2+; Acetyl-ACP; hexadecanoyl-acp; fructoselysine; H+; H2O; methymenaquinol 7; Sulfite; L-Alanine; L-Arginine; L-Asparagine; L-Aspartate; L-Cysteine; L-Glutamine; L-Glutamate; Glycine; L-Histidine; L-Isoleucine; L-Leucine; L-Lysine; L-Methionine; L-Phenylalanine; L-Proline; L-Serine; L-Threonine; L-Tryptophan; L-Tyrosine; L-Valine; D-Glucose; Co2+; Fe2+.

Boundary reactions, cytosol, leaves the system: Biomass.